Ubiquinone biosynthesis in Janthinobacterium tructae

Class: Cofactor biosynthesis. Proteins placed by automatic annotation (unreviewed entries).

Member: chorismate lyase (EC 4.1.3.40). Genes: ubiC (FJQ89_14635, A0A4Y6RF19)
  chorismate = 4-hydroxybenzoate + pyruvate [RHEA:16505]
Member: 4-hydroxybenzoate polyprenyltransferase (EC 2.5.1.39). Genes: ubiA (FJQ89_22350, A0A4Y6RKR2)
  all-trans-octaprenyl diphosphate + 4-hydroxybenzoate = 4-hydroxy-3-(all-trans-octaprenyl)benzoate + diphosphate [RHEA:27782]
Member: 2-methoxy-6-polyprenyl-1,4-benzoquinol methylase (EC 2.1.1.201); demethylmenaquinone methyltransferase (EC 2.1.1.163). Genes: ubiE (FJQ89_20735, A0A4Y6RJG8)
  a 2-methoxy-6-(all-trans-polyprenyl)benzene-1,4-diol + S-adenosyl-L-methionine = a 5-methoxy-2-methyl-3-(all-trans-polyprenyl)benzene-1,4-diol + S-adenosyl-L-homocysteine + H(+) [RHEA:28286]
  a 2-demethylmenaquinol + S-adenosyl-L-methionine = a menaquinol + S-adenosyl-L-homocysteine + H(+) [RHEA:42640]
Member: 4-hydroxy-3-polyprenylbenzoate decarboxylase (EC 4.1.1.98). Genes: ubiD (FJQ89_25955, A0A4Y6RM07)
  a 4-hydroxy-3-(all-trans-polyprenyl)benzoate + H(+) = a 2-(all-trans-polyprenyl)phenol + CO2 [RHEA:41680]
Member: 3-demethylubiquinol 3-O-methyltransferase (EC 2.1.1.64); 2-polyprenyl-6-hydroxyphenol methylase (EC 2.1.1.222). Genes: ubiG (FJQ89_24605, A0A4Y6RLV5)
  a 3-demethylubiquinol + S-adenosyl-L-methionine = a ubiquinol + S-adenosyl-L-homocysteine + H(+) [RHEA:44380]
  a 3-(all-trans-polyprenyl)benzene-1,2-diol + S-adenosyl-L-methionine = a 2-methoxy-6-(all-trans-polyprenyl)phenol + S-adenosyl-L-homocysteine + H(+) [RHEA:31411]
Member: 3-demethoxyubiquinol 3-hydroxylase (EC 1.14.99.60). Genes: coq7 (FJQ89_21990, A0A4Y6RID4)
  a 5-methoxy-2-methyl-3-(all-trans-polyprenyl)benzene-1,4-diol + AH2 + O2 = a 3-demethylubiquinol + A + H2O [RHEA:50908]
Other members. Genes: ubiT (FJQ89_00330, A0A4Y6R7U6), ubiV (FJQ89_00325, A0A4Y6R959), FJQ89_16485 (A0A4Y6RFZ3), ubiB (FJQ89_20750, A0A4Y6RI12), ubiK (FJQ89_21650, A0A4Y6RKC8), ubiU (FJQ89_00320, A0A4Y6RLH5), FJQ89_21415 (A0A4Y6RP68), ubiJ (FJQ89_20745, A0A4Y6RP83)
